# Virion - Hepatitis viruses - Ciconia boyciana (Oriental stork)
KEGG pathway cboy03272
Organism: Ciconia boyciana (Oriental stork) (Eukaryotes > Animals > Birds > other Neoaves)
The steps and any description are KEGG's general ones. This genome's genes are matched to them by orthology.
Only part of this genome's gene assignments is listed here.
Class: Genetic Information Processing > Information processing in viruses

Genes
* DPP4 (140657293): (RefSeq) dipeptidyl peptidase 4 [K01278; EC 3.4.14.5]
* EGFR (140648055): epidermal growth factor receptor [K04361; EC 2.7.10.1]
* CLDN7 (140645311): claudin [K06087]
* CLDN34 (140646107): claudin [K06087]
* 140647357: claudin [K06087]
* 140647362: claudin [K06087]
* CLDN14 (140647459): claudin [K06087]
* CLDN10 (140648250): claudin [K06087]
* CLDN12 (140648399): claudin [K06087]
* CLDN20 (140649215): claudin [K06087]
* CLDN23 (140652137): claudin [K06087]
* 140652210: claudin [K06087]
* 140652563: claudin [K06087]
* 140653860: claudin [K06087]
* CLDN1 (140654449): claudin [K06087]
* CLDN16 (140654505): claudin [K06087]
* CLDN18 (140654529): claudin [K06087]
* CLDN11 (140654606): claudin [K06087]
* CLDN2 (140658566): claudin [K06087]
* CLDN5 (140660062): claudin [K06087]
* CLDN3 (140660818): claudin [K06087]
* 140660822: claudin [K06087]
* 140660834: claudin [K06087]
* CLDN19 (140661572): claudin [K06087]
* 140661573: claudin [K06087]
* CLDN25 (140661908): claudin [K06087]
* 140662248: claudin [K06087]
* OCLN (140643471): occludin [K06088]
* HSPG2 (140661579): basement membrane-specific heparan sulfate proteoglycan core protein [K06255]
* CD9 (140658759): (RefSeq) CD9 antigen [K06460]
* CD63 (140644431): (RefSeq) CD63 antigen [K06497]
* CD81 (140653183): (RefSeq) CD81 antigen [K06508]
* LAMP1 (140646235): (RefSeq) lysosome-associated membrane glycoprotein 1 isoform X1 [K06528]
* LAMP2 (140658353): (RefSeq) lysosome-associated membrane glycoprotein 2 isoform X1 [K06528]
* EPCAM (140650313): (RefSeq) epithelial cell adhesion molecule [K06737]
* TSG101 (140652805): ESCRT-I complex subunit TSG101 [K12183]
* VPS4B (140647935): vacuolar protein-sorting-associated protein 4 [K12196]
* VPS4A (140657131): vacuolar protein-sorting-associated protein 4 [K12196]
* CHMP1A (140656680): charged multivesicular body protein 1 [K12197]
* CHMP1B (140658747): charged multivesicular body protein 1 [K12197]
* PDCD6IP (140648154): programmed cell death 6-interacting protein [K12200]
* LDLR (140645099): low-density lipoprotein receptor [K12473]
* SCARB1 (140659969): scavenger receptor class B, member 1 [K13885]
* SLC10A1 (140653083): solute carrier family 10 (sodium/bile acid cotransporter), member 1 [K14341]
* CHMP7 (140643971): charged multivesicular body protein 7 [K15053]
* IST1 (140656305): vacuolar protein sorting-associated protein IST1 [K19476]
